Regulon: OBART10G00630 targets (part 3 of 5)
Species: Oryza barthii
Database: PlantRegMap
Method: promoter scan with the factor's binding motif, no further support

Genes with the motif in their promoter, continued:
OBART02G06380, OBART02G17660, OBART12G00600, OBART01G02700, OBART01G09240, OBART02G17840, OBART08G16730, OBART01G03740, OBART03G00750, OBART04G19080, OBART12G00650, OBART03G03260, OBART02G18700, OBART09G10170, OBART12G17540, OBART02G16490, OBART01G39830, EPlOBAG00000002285, OBART03G26890, OBART01G37130, NRAMP1, OBART10G07770, OBART10G09390, OBART10G15490, OBART10G12490,
OBART02G26590, OBART02G38530, OBART05G14260, OBART01G38480, OBART03G29930, OBART11G00630, OBART09G04540, OBART10G06500, OBART07G07860, OBART12G16860, OBART12G11820, OBART06G15740, OBART02G14820, OBART08G04730, OBART11G03100, OBART03G36380, OBART05G28060, OBART03G40850, OBART07G24110, OBART07G09170, OBART06G24970, OBART02G30000, OBART02G00160, OBART08G01660, OBART03G21170,
OBART05G08230, OBART03G10960, OBART08G17020, OBART12G08600, OBART04G12950, OBART12G16070, OBART07G00070, OBART02G07590, OBART11G02470, OBART04G01350, OBART06G26530, OBART01G09900, OBART06G22600, OBART01G06050, OBART01G26920, OBART11G10370, OBART12G02270, OBART04G18490, OBART08G00750, OBART01G22650, OBART03G35380, OBART01G33150, OBART08G18360, OBART10G17410, OBART07G02660,
OBART07G06050, OBART04G21430, OBART03G34360, EPlOBAG00000002464, OBART06G25100, OBART01G38600, OBART10G15180, OBART11G11870, OBART01G01210, OBART07G11310, OBART10G16800, EPlOBAG00000000197, OBART03G19430, OBART05G14920, OBART05G20290, OBART07G24370, OBART05G05490, OBART03G35630, OBART03G17950, OBART07G13570, OBART02G23360, EPlOBAG00000001977, OBART07G12620, OBART02G36790, OBART01G37890,
OBART11G01470, OBART12G03380, OBART07G18990, OBART03G35270, OBART04G00550, OBART03G03660, OBART02G13590, OBART03G09260, OBART03G14770, OBART05G21040, OBART07G03630, OBART05G16740, OBART11G14610, OBART03G23940, OBART05G24010, OBART01G25500, OBART02G21430, EPlOBAG00000001137, OBART03G36860, OBART06G12150, OBART11G14370, OBART07G22030, OBART09G01820, OBART12G01520, OBART01G12770,
OBART05G10360, OBART04G03320, OBART03G03020, OBART02G29830, OBART01G17440, OBART05G23360, OBART03G31180, OBART07G02840, OBART05G04870, OBART01G19720, OBART09G17020, OBART03G29150, OBART04G08570, OBART06G01000, OBART09G08470, OBART03G34670, OBART06G21350, OBART05G07480, OBART08G14910, EPlOBAG00000001379, OBART10G02290, OBART12G06130, OBART06G25370, EPlOBAG00000001988, OBART01G16690,
OBART04G15770, OBART01G10560, OBART02G37860, OBART05G20090, OBART03G40380, OBART09G04700, OBART02G25400, OBART02G28160, OBART08G20860, OBART09G12600, OBART08G21670, OBART01G32740, OBART12G06250, OBART11G03360, OBART09G09560, OBART08G09500, OBART08G09380, OBART03G29970, OBART08G09550, OBART02G26890, OBART08G09980, OBART03G17050, OBART08G02270, OBART08G04200, OBART01G25700,
OBART07G08110, OBART10G11070, OBART09G07650, EPlOBAG00000001969, OBART02G07900, OBART10G19400, OBART06G24910, OBART07G04620, OBART02G07960, OBART01G16550, OBART08G07770, OBART06G09090, OBART05G06530, OBART08G14610, OBART08G13390, OBART03G15090, OBART10G19620, OBART03G04470, OBART07G02740, OBART07G12280, OBART05G28220, OBART03G32660, OBART12G13810, OBART09G00040, OBART01G16270,
OBART07G05660, OBART03G00610, OBART12G07760, OBART12G07130, OBART12G02720, OBART04G11790, OBART04G16830, OBART12G18210, OBART10G00680, OBART05G14870, OBART06G20780, OBART02G37040, OBART07G18560, OBART05G00810, OBART01G05530, OBART06G07570, OBART06G16850, OBART03G39400, OBART06G22490, OBART08G14990, OBART06G23910, OBART08G14730, OBART03G10360, OBART04G18370, OBART03G06180,
OBART12G02990, OBART05G01640, OBART02G36320, OBART03G29680, OBART08G02280, OBART09G20490, OBART03G30150, EPlOBAG00000002315, OBART12G18090, OBART08G16500, OBART03G26670, OBART07G23690, OBART09G10190, OBART01G41310, OBART05G14310, OBART06G09880, OBART09G15590, OBART03G27840, OBART11G08380, OBART01G42350, OBART08G07210, OBART02G04690, OBART01G38970, OBART06G27810, OBART09G18990,
OBART12G12490, OBART01G45520, OBART01G13840, OBART05G20030, OBART11G09380, EPlOBAG00000000503, OBART10G06320, OBART03G13800, OBART04G24870, OBART01G17590, OBART06G07990, OBART01G08480, OBART07G00470, OBART03G29210, OBART10G02700, OBART05G06240, OBART09G14210, OBART03G01280, OBART12G04820, OBART06G09850, OBART05G14090, OBART08G14930, OBART03G01830, OBART08G04430, OBART06G06800,
OBART01G31300, OBART06G03620, OBART07G02380, OBART01G41270, OBART01G29990, EPlOBAG00000002312, OBART11G15270, OBART09G00280, OBART03G21400, OBART05G20230, OBART02G06080, OBART03G16250, OBART05G17940, OBART06G28390, OBART08G21090, EPlOBAG00000002310, OBART01G12810, OBART08G20220, OBART09G00830, OBART03G14270, OBART03G08720, OBART10G16870, OBART06G18290, OBART11G09660, OBART06G27780,
OBART11G06930, OBART02G10560, OBART10G13770, OBART01G05370, OBART02G27670, OBART02G24620, OBART09G20180, OBART02G26240, OBART02G00100, OBART03G21520, OBART06G21100, OBART02G34380, OBART05G15130, OBART11G10120, OBART11G19260, OBART05G15420, EPlOBAG00000002632, OBART12G03370, OBART03G40860, OBART01G19870, OBART03G26290, OBART08G13160, OBART07G14990, OBART03G40340, OBART10G07850,
OBART03G30200, EPlOBAG00000000156, OBART09G12030, OBART09G06420, EPlOBAG00000001079, OBART04G29130, OBART02G22940, OBART04G10520, OBART07G24080, OBART11G09350, OBART02G30630, OBART05G04090, OBART11G15060, OBART02G17190, OBART12G04210, OBART09G05080, OBART12G06090, OBART08G05580, OBART02G22560, OBART04G13780, OBART08G04270, OBART09G08070, OBART04G14240, OBART04G02170, OBART11G15790,
OBART04G14760, OBART11G00580, OBART01G37650, OBART05G08580, OBART11G08390, OBART03G13810, OBART02G30400, OBART08G22850, OBART11G02910, OBART04G29830, OBART03G26990, OBART06G16320, OBART12G04400, OBART06G20290, OBART01G23240, OBART10G12940, OBART03G28290, OBART06G16390, OBART03G09170, OBART02G10370, OBART01G27680, OBART10G13900, OBART09G07790, OBART09G08540, OBART11G18900,
OBART06G02850, OBART12G18220, OBART05G18800, OBART04G24290, OBART03G28510, OBART09G07430, OBART01G14380, EPlOBAG00000000577, OBART10G19180, OBART12G09680, OBART11G01790, OBART02G33850, OBART10G12340, OBART02G33900, OBART06G06090, OBART02G26880, OBART03G24280, OBART02G05800, OBART11G04080, OBART10G19010, OBART06G24280, OBART04G00200, OBART02G15830, OBART04G24770, OBART01G40340,
OBART04G28680, OBART06G04220, EPlOBAG00000002569, OBART01G40660, OBART12G00480, OBART01G12320, OBART08G02350, OBART10G18830, OBART12G17110, OBART06G05940, OBART02G19820, OBART06G17060, OBART07G16880, OBART01G39210, OBART03G16430, OBART04G29300, OBART12G07510, OBART08G17290, OBART05G13700, OBART11G23530, OBART08G08200, OBART04G28490, OBART01G43370, OBART01G19960, OBART10G03720,
OBART05G15560, OBART07G20910, OBART02G33210, OBART10G17880, OBART09G12760, OBART05G05510, OBART08G02190, OBART07G14020, OBART01G27620, OBART11G10040, OBART06G17860, OBART01G03630, OBART11G10840, OBART02G37990, OBART04G03340, OBART02G09410, OBART03G11370, OBART09G03580, OBART11G04560, OBART03G37690, OBART07G04730, EPlOBAG00000001224, OBART12G04900, OBART06G12280, OBART12G08880,
OBART12G05940, OBART02G07160, OBART03G30730, OBART08G11610, OBART11G10000, OBART06G03810, OBART10G07710, OBART07G07580, OBART08G02480, OBART12G01260, OBART03G24890, OBART07G10190, OBART12G19970, OBART07G02150, OBART09G12410, OBART10G06790, OBART01G25900, OBART05G14850, OBART06G27650, OBART01G05560, OBART05G15100, OBART02G21710, OBART03G27460, OBART03G00680, OBART12G10890,
OBART05G25520, OBART08G03430, OBART07G24860, OBART05G03830, OBART07G05620, OBART09G01640, OBART07G18250, OBART05G06450, OBART03G22790, OBART03G00130, OBART11G10500, OBART03G39330, OBART06G16460, OBART12G20220, OBART01G37710, OBART11G07770, OBART09G19980, OBART02G18940, OBART01G08390, OBART06G24020, OBART09G14470, OBART03G07200, OBART07G15580, OBART07G06000, OBART06G27280,
OBART03G07370, OBART07G04180, OBART01G17680, OBART03G34000, OBART01G25970, OBART08G01750, OBART04G29690, OBART08G12040, OBART10G08190, OBART10G08140, OBART08G16740, OBART09G01110, OBART01G34550, OBART03G00600, EPlOBAG00000000841, OBART04G05440, OBART06G16180, OBART10G06760, OBART01G42120, OBART03G02380, OBART05G27000, OBART03G34460, OBART01G29550, OBART10G19870, OBART01G11690,
OBART03G12130, OBART01G03470, OBART10G19880, OBART06G20270, OBART03G32640, OBART01G43850, OBART08G21680, OBART10G01320, OBART06G25410, OBART02G16920, OBART10G19520, EPlOBAG00000001519, OBART06G25220, OBART02G22110, OBART11G03900, OBART07G10200, OBART03G35880, OBART10G17790, OBART08G17940, OBART06G12120, OBART10G19220, OBART01G33650, OBART09G01280, OBART09G19130, OBART03G00370,
OBART04G08130, OBART05G20430, OBART03G28850, OBART03G37890, OBART02G27770, OBART08G06390, OBART12G06390, OBART03G09000, OBART09G20300, OBART09G01140, OBART05G23890, OBART06G24660, OBART07G21280, OBART05G09310, OBART03G35560, OBART01G06080, OBART02G08990, OBART01G23420, OBART07G06610, OBART08G21990, OBART04G13320, OBART11G18400, OBART03G20120, OBART08G10310, EPlOBAG00000000632,
OBART03G09750, OBART07G24560, OBART06G28210, OBART01G04280, OBART04G20280, OBART08G19280, OBART09G06730, OBART01G41240, OBART07G21590, OBART09G08080, OBART07G21230, OBART03G37900, OBART10G10000, OBART03G21030, OBART07G02910, OBART10G13450, OBART06G27560, OBART07G07040, EPlOBAG00000001414, OBART01G34850, OBART01G25670, OBART07G26750, OBART02G22080, EPlOBAG00000001049, OBART07G21510,
OBART08G05150, OBART06G14250, OBART01G28150, OBART04G11710, OBART04G23030, OBART07G00660, OBART01G33080, OBART08G04960, OBART04G25710, OBART09G16050, OBART04G13930, OBART01G03840, OBART05G04180, OBART12G12330, OBART01G00740, OBART04G00260, EPlOBAG00000001975, OBART10G17670, OBART01G42650, OBART05G05590, OBART02G15040, EPlOBAG00000002174, OBART12G07060, OBART06G15150, OBART01G38590,
OBART09G20330, OBART02G25980, OBART08G19980, OBART02G32100, OBART02G14280, OBART11G09020, OBART02G21040, OBART09G11800, OBART07G03370, OBART04G30290, OBART09G05290, OBART01G37200, OBART01G36130, OBART04G09930, OBART02G38050, OBART03G32510, OBART07G19170, OBART08G05060, OBART09G00320, EPlOBAG00000001514, OBART07G10580, OBART05G00280, OBART03G38030, OBART04G13090, OBART01G38140,
OBART02G33230, OBART04G27510, OBART07G02420, OBART05G05820, OBART11G22070, OBART09G03380, OBART02G18830, OBART05G16160, OBART01G30730, OBART01G24840, OBART01G16240, OBART05G20310, OBART08G06470, OBART04G06730, OBART01G35650, OBART04G18760, OBART05G06360, OBART08G19090, OBART03G03790, OBART04G23570, OBART09G15990, OBART01G31730, OBART02G18410, OBART09G18560, OBART08G09720,
OBART02G18260, OBART01G13140, OBART08G12770, OBART07G23790, OBART09G10110, OBART11G15970, OBART06G20040, OBART05G01300, OBART05G11060, OBART06G18420, OBART03G32070, OBART09G09400, OBART11G00980, OBART01G05730, OBART11G22250, OBART09G16300, OBART04G26550, OBART02G13240, OBART10G00140, OBART02G02550, OBART10G09600, OBART08G22060, OBART04G11970, OBART01G17710, OBART09G10150,
OBART12G02880, OBART07G02700, OBART03G41500, OBART10G07730, OBART07G18910, OBART10G18140, OBART12G15950, OBART03G23400, OBART04G10830, OBART09G19120, OBART06G18060, EPlOBAG00000001149, OBART02G20200, OBART08G20160, OBART02G20540, OBART01G08050, OBART08G19610, OBART02G17860, OBART07G25230, OBART12G11920, OBART05G16070, OBART03G33560, OBART01G36580, OBART02G33810, OBART02G32930,
OBART07G25440, OBART04G05070, OBART12G03010, OBART06G04860, OBART06G05870, OBART06G00180, OBART02G06370, OBART04G06610, OBART01G10050, OBART08G22170, OBART09G06620, OBART04G17970, OBART02G00250, OBART04G11400, OBART03G39830, OBART11G07910, OBART04G25310, OBART01G22260, OBART01G14730, OBART09G04630, OBART10G03290, OBART02G37150, LIM, OBART01G21000, OBART09G17580,
EPlOBAG00000000875, OBART11G10210, EPlOBAG00000000404, OBART03G21480, OBART04G15420, OBART11G09650, OBART09G17160, OBART03G29690, OBART09G19540, OBART07G20450, OBART05G25680, OBART03G19490, OBART09G16170, OBART09G13270, OBART03G34370, OBART02G01310, OBART03G00590, OBART05G15340, OBART03G20740, OBART12G03270, OBART01G08110, OBART04G11020, OBART06G23860, OBART06G02040, OBART03G31270,
OBART05G06150, OBART10G13390, OBART07G01320, OBART01G05000, OBART11G02680, OBART01G08610, OBART11G19930, OBART10G19390, OBART11G11350, OBART05G22660, OBART09G01840, OBART12G18610, EPlOBAG00000002556, OBART01G07760, OBART09G18440, OBART12G04200, OBART12G19570, OBART06G03270, OBART06G02280, OBART02G30720, OBART12G17230, OBART08G16870, EPlOBAG00000000160, OBART06G01980, OBART03G10280,
OBART02G19240, OBART11G15850, OBART01G24600, OBART12G06620, OBART04G11390, OBART11G06560, OBART01G27530, OBART08G02800, OBART05G22320, OBART02G03440, OBART10G08290, OBART02G21420, OBART03G15850, OBART03G04440, OBART02G17210, OBART02G35980, OBART03G00720, OBART07G23110, OBART04G14740, OBART02G32580, OBART02G01480, OBART03G41170, OBART01G01310, OBART09G05950, OBART08G23120,
OBART08G23830, OBART01G41010, OBART01G00620, OBART11G00230, OBART01G40440, OBART08G15170, OBART12G12400, OBART03G05380, OBART09G15850, OBART11G11370, OBART04G02040, OBART01G23920, OBART01G04530, EPlOBAG00000000658, OBART02G09720, OBART04G16480, OBART08G16370, OBART01G42770, OBART07G17300, OBART08G14960, OBART08G22720, OBART02G24010, OBART01G11990, OBART02G06100, OBART04G01880,
OBART12G08100, OBART01G10080, OBART12G00720, OBART04G00090, OBART02G00750, OBART06G12480, OBART01G42030, OBART05G22050, OBART02G28030, OBART04G28660, EPlOBAG00000001979, OBART03G07360, EPlOBAG00000000807, OBART02G02100, OBART06G24620, OBART02G08370, OBART10G13630, OBART12G05430, OBART06G09070, OBART02G34850, OBART03G27730, OBART02G20300, OBART01G44420, OBART01G33740, OBART07G04700,
OBART12G13410, EPlOBAG00000001047, OBART01G27440, OBART06G26350, OBART06G16150, OBART06G19560, OBART02G02870, OBART02G30160, OBART08G21170, OBART01G18150, OBART01G06070, OBART01G30140, OBART01G41080, OBART03G30890, OBART11G10740, OBART04G00950, OBART03G16980, OBART05G07900, OBART02G29720, OBART12G10520, OBART02G12060, OBART12G04860, OBART02G16690, OBART12G07860, OBART06G03900,
OBART04G03730, OBART12G15570, OBART02G17750, OBART10G18120, OBART01G09910, OBART08G08100, OBART03G34830, OBART08G04050, OBART01G06090, OBART06G27700, OBART09G12780, OBART07G00750, OBART04G12310, OBART03G01710, OBART12G01230, OBART05G25490, OBART03G37420, OBART12G08980, OBART01G43350, OBART09G12340, EPlOBAG00000000887, OBART05G18700, OBART08G01370, OBART03G27920, OBART02G19550,
OBART03G28770, OBART02G33420, OBART02G06090, OBART03G00250, OBART05G26860, OBART03G38720, OBART12G05400, OBART10G17650, OBART05G00680, OBART04G27260, OBART02G35360, OBART05G14220, OBART04G13130, OBART02G36240, OBART07G13340, OBART06G05310, OBART03G03370, EPlOBAG00000002688, OBART01G22700, OBART07G09990, OBART03G28540, OBART02G00140, OBART09G01320, OBART08G04160, OBART09G00640,
OBART05G26780, OBART05G00140, OBART04G16380, OBART07G11440, OBART01G42560, OBART01G35310, OBART03G07140, OBART02G21990, OBART04G02970, OBART03G11540, OBART06G00060, OBART08G13860, OBART09G14730, OBART02G35530, OBART06G20570, OBART12G18120, OBART08G14940, OBART08G16180, OBART11G19180, OBART11G01650, LSM1, EPlOBAG00000000198, OBART11G04640, OBART04G22750, OBART11G12200,
OBART03G22910, OBART04G06620, OBART03G08780, OBART10G10630, OBART06G10440, OBART06G27430, OBART09G04520, OBART07G24810, OBART06G23380, OBART11G00120, OBART11G09130, OBART09G03690, OBART07G06200, OBART07G20930, OBART04G29560, OBART01G33860, EPlOBAG00000000214, OBART09G14450, OBART01G37060, OBART08G17340, OBART11G17950, OBART01G13590, OBART04G09670, OBART08G20530, OBART08G01630,
OBART10G12370, OBART01G21010, OBART09G15890, OBART05G19710, OBART02G36480, OBART11G06400, OBART01G13790, OBART10G18390, OBART01G26020, OBART07G15190, OBART06G21910, OBART02G03250, EPlOBAG00000001261, OBART11G19510, OBART03G21210, OBART06G09590, OBART03G32300, OBART03G30590, OBART01G36780, OBART03G18010, OBART01G05620, OBART10G14790, OBART03G16990, OBART04G13520, OBART01G05710,
OBART07G00210, OBART10G14640, OBART12G10310, OBART01G01910, OBART07G04030, OBART03G17330, OBART02G02680, OBART07G25000, OBART04G27840, OBART07G14180, OBART12G17710, OBART03G16670, OBART01G44810, OBART08G09570, OBART03G04430, OBART08G22420, OBART02G18640, OBART05G00650, OBART05G19950, OBART02G04420, OBART08G18020, OBART08G00090, OBART05G26900, OBART03G10070, OBART07G24260,
OBART10G14420, OBART09G18940, EPlOBAG00000002563, OBART05G12660, OBART11G18020, OBART05G01370, OBART04G18520, OBART03G41310, OBART01G14370, EPlOBAG00000001962, OBART08G17780, OBART02G17880, OBART02G24050, OBART02G04080, OBART05G22170, OBART05G00190, OBART04G07990, OBART12G05040, EPlOBAG00000000507, OBART07G10210, OBART07G03530, OBART06G06720, OBART07G04940, OBART02G37250, OBART01G40670,
OBART01G14900, OBART05G04060, OBART01G14050, OBART01G06560, OBART01G20520, OBART04G23110, OBART02G04110, OBART03G21750, OBART01G18470, OBART03G38020, OBART07G11300, OBART05G04190, OBART07G10070, OBART07G13530, OBART08G21910, OBART03G01010, OBART06G08050, OBART04G15510, OBART03G24020, OBART07G04860, OBART03G13270, OBART06G08570, OBART11G00850, EPlOBAG00000001981, OBART03G27290,
OBART07G17360, OBART06G28240, OBART07G06240, OBART03G20250, OBART06G27310, OBART01G30550, OBART03G16240, OBART02G03840, OBART08G13490, OBART11G19660, OBART05G24490, OBART02G25890, OBART11G07750, OBART02G33190, OBART03G25870, OBART11G06180, EPlOBAG00000000039, OBART01G38820, OBART02G19130, OBART08G00780, OBART03G02200, OBART05G01440, OBART03G36730, OBART02G18460, OBART08G08950,
OBART10G05020, OBART01G20120, OBART01G26500, OBART01G33050, OBART01G00050, OBART01G09400, OBART12G03110, OBART07G17230, EPlOBAG00000000699, OBART01G19300, OBART02G13750, OBART05G15080, OBART05G20210, OBART07G14070, OBART03G16460, OBART08G06850, OBART02G38490, OBART06G26030, OBART02G04000, OBART02G20900, OBARTa0036G18.4, OBART12G10470, OBART03G38160, OBART04G29250, OBART08G21700,
OBART07G26330, OBART10G19260, OBART11G10320, OBART08G01690, OBART12G03470, OBART05G19400, OBART01G20190, OBART08G03240, OBART08G06960, OBART11G19870, OBART01G06140, OBART03G21260, OBART05G13010, OBART10G02200, OBART09G15080, OBART11G03990, OBART09G03850, OBART01G10380, OBART05G00630, OBART07G21440, OBART07G02760, OBART08G06040, OBART01G32250, OBART01G23060, OBART05G12550,
OBART05G11820, OBART05G27040, OBART08G11420, OBART08G18130, OBART03G13310, OBART04G27080, OBART12G04730, OBART07G13900, OBART06G05880, OBART02G25560, OBART07G21200, EPlOBAG00000000176, OBART03G26080, OBART02G36250, OBART06G15310, OBART03G41470, OBART05G28180, OBART08G16400, OBART05G04820, OBART08G09530, EPlOBAG00000002468, OBART06G10120, OBART03G35100, OBART05G08010, OBART08G11460,
OBART07G20620, OBART01G14030, OBART12G19730, OBART01G15160, OBART03G11620, OBART11G16590, OBART07G18820, OBART03G01510, OBART12G05820, OBART11G06630, OBART05G27620, OBART01G42340, OBART03G15710, OBART01G01010, OBART01G22810, OBART03G31660, OBART03G25830, EPlOBAG00000001366, OBART06G17330, EPlOBAG00000002813, OBART03G14590, OBART07G00980, OBART10G14250, OBART07G12150, OBART09G17780,
OBART09G20150, LSM4, OBART06G06610, OBART01G07620, OBART08G05160, OBART07G12920, OBART04G00410, OBART11G11360, OBART11G01080, OBART03G20950, OBART04G08520, OBART01G25310, OBART03G22870, OBART10G06030, OBART02G20620, OBART10G00630, OBART11G06540, EPlOBAG00000000724, EPlOBAG00000000712, OBART09G17330, OBART05G07890, OBART11G00990, OBART05G00500, EPlOBAG00000001927, OBART05G09340,
OBART01G41130, OBART05G04170, OBART12G11700, OBART12G01090, OBART09G13960, OBART04G22520, OBART03G04360, OBART02G19400, OBART05G27480, OBART02G37490, OBART01G23700, OBART11G21010, OBART03G00800, OBART05G15900, OBART09G03730, OBART07G24230, OBART10G19590, OBART04G19090, OBART04G10180, OBART05G00530, OBART05G10310, OBART02G13600, OBART01G12540, OBART07G08250, OBART11G20790,
OBART05G18580, OBART05G10730, OBART08G06420, OBART04G22320, OBART01G06340, OBART06G16050, OBART03G10030, OBART04G25370, OBART04G08980, OBART10G13850, OBART02G00220, OBART01G21490, OBART06G09990, OBART02G34160, EPlOBAG00000001161, OBART05G11230, OBART03G07470, OBART02G09680, OBART10G15470, OBART03G38290, OBART05G11010, OBART01G19360, OBART11G03240, EPlOBAG00000001968, OBART01G36700,
OBART06G23790, OBART02G17260, OBART04G29400, OBART06G07920, OBART02G01880, OBART06G00900, OBART12G14230, OBART06G28350, OBART03G02110, OBART03G31210, OBART02G05980, OBART10G10780, EPlOBAG00000001195, OBART11G11570, OBART12G15460, OBART09G17850, OBART12G07750, OBART12G11560, OBART06G06170, OBART01G06870, OBART08G03520, OBART02G33310, OBART02G36290, OBART07G04660, OBART10G14110,
OBART02G35870, OBART03G40890, OBART12G19140, OBART04G09350, OBART06G21260, EPlOBAG00000002325, OBART06G24360, OBART02G33000, OBART04G13050, OBART02G28990, OBART02G18380, OBART07G04210, OBART06G26290, OBART11G04400, OBART03G38470, OBART08G15140, OBART10G10810, OBART06G21500, OBART11G00480, OBART09G03320, OBART09G03490, OBART08G20820, OBART10G00690, OBART01G23080, OBART02G37510,
OBART07G07110, OBART07G04640, OBART06G28330, OBART03G31230, OBART01G06480, OBART05G09170, OBART01G11160, OBART11G21790, OBART10G02240, OBART03G38750, OBART07G09060, OBART08G00540, OBART07G25110, OBART05G05150, OBART09G13810, OBART11G20780, OBART03G39150, OBART09G05300, OBART02G17900, OBART07G26680, OBART04G24660, OBART08G09020, OBART07G05500, OBART03G39840, EPlOBAG00000000746,
OBART03G25070, OBART07G09940, OBART02G27250, OBART08G05330, EPlOBAG00000001235, OBART06G20620, OBART05G06480, MED11, OBART02G05290, OBART07G09720, OBART01G45750, OBART05G02040, OBART02G22910, OBART08G11570, OBART11G08750, OBART06G20460, OBART05G16790, EPlOBAG00000002185, OBART01G32090, OBART04G06100, OBART01G12230, OBART02G27570, OBART01G29380, OBART11G21030, OBART06G25280,
OBART01G18410, OBART09G15900, OBART08G17030, OBART10G07110, OBART01G20020, OBART07G12180, OBART02G10470, OBART05G25710, OBART02G08790, OBART01G36280, OBART11G19860, OBART09G00700, OBART01G03730, OBART02G38120, OBART06G17910, OBART04G17520, OBART03G01800, OBART01G12430, OBART01G05010, OBART04G11120, OBART02G09010, OBART08G14210, OBART01G29070, OBART02G16990, OBART01G43840,
OBART07G06560, OBART03G34050, EPlOBAG00000002298, OBART10G17710, OBART08G03640, OBART04G22400, OBART05G17200, EPlOBAG00000000068, OBART11G03170, OBART02G10970, OBART01G24770, OBART02G24450, OBART04G12020, OBART07G03560, OBART12G19300, OBART03G31650, OBART03G07460, EPlOBAG00000002607, OBART10G15870, OBART01G09720, OBART02G00490, OBART02G17640, OBART08G19620, OBART01G28770, OBART08G23900,
EPlOBAG00000000044, OBART05G00480, OBART07G00890, OBART02G05970, OBART11G07030, OBART05G22590, OBART05G05680, OBART05G20110, OBART01G19890, OBART08G01910, OBART01G11300, OBART07G16930, OBART07G17180, OBART05G20720, OBART01G26300, OBART05G09280, OBART06G01070, OBART05G16980, OBART05G26940, OBART02G30670, OBART10G02250, OBART07G07890, OBART12G04260, OBART07G05740, OBART05G00600,
OBART06G24260, OBART07G15950, EPlOBAG00000002378, OBART04G22010, OBART02G25490, OBART02G03300, OBART06G21700, OBART01G37530, OBART03G27130, OBART01G43880, EPlOBAG00000000252, OBART11G18670, OBART02G16680, OBART01G17510, OBART03G34420, OBART04G05470, OBART05G04520, OBART03G31250, OBART05G23050, OBART02G11230, OBART09G10760, OBART07G10080, OBART01G36800, OBART12G00200, OBART04G13990,
OBART02G31760, OBART01G22180, OBART09G12970, OBART01G22370, OBART01G14650, OBART02G03240, OBART06G07270, OBART02G08270, OBART05G16040, OBART08G15650, OBART05G04400, OBART12G04140, OBART07G24300, OBART02G02780, OBART09G03370, OBART01G39680, OBART12G09220, OBART09G04940, OBART01G30580, OBART12G10110, OBART07G21370, OBART05G14980, OBART01G10420, OBART08G06260, OBART02G18860,
OBART02G23270, OBART03G24880, OBART10G06850, OBART02G16970, OBART02G13640, OBART03G20480, OBART03G41360, OBART06G05470, OBART01G22050, OBART07G09730, OBART11G13210, OBART08G00200, OBART05G26820, OBART01G09520, OBART01G00490, OBART09G09900, OBART08G18610, OBART06G00140, OBART02G38430, OBART12G14260, OBART01G14470, OBART01G08440, OBART04G25780, EPlOBAG00000002526, OBART07G23680,
OBART04G01070, OBART05G24580, OBART04G22570, OBART12G02620, OBART07G19380, OBART12G12820, OBART03G15950, OBART03G38080, EPlOBAG00000002715, OBART10G03790, OBART04G11700, OBART10G01960, OBART11G04000, OBART02G36610, OBART02G25230, EPlOBAG00000001044, OBART12G15210, OBART12G08760, OBART03G28350, OBART05G16370, OBART05G11540, OBART09G09670, OBART04G10140, OBART06G19190, OBART03G32730,
OBART04G21750, OBART08G00730, OBART01G25750, OBART02G27140, OBART01G08560, OBART01G00900, OBART03G06310, OBART06G21780, OBART02G32420, OBART08G13790, OBART01G15570, OBART01G25220, OBART10G14090, OBART11G21020, OBART10G10340, OBART11G09230, OBART02G30560, OBART03G25530, OBART01G20890, OBART10G12700, OBART05G04120, EPlOBAG00000001951, EPlOBAG00000002740, EPlOBAG00000001217, OBART07G20210,
OBART12G19150, OBART05G01820, OBART04G07370, OBART02G29010, OBART02G30460, OBART04G28650, OBART05G07660, OBART05G06700, OBART01G30930, OBART01G34340, OBART07G18390, OBART02G28910, OBART08G15600, OBART01G19480, OBART10G19600, OBART09G06600, OBART04G19620, OBART08G05200, OBART09G04760, OBART04G20260, OBART03G07850, EPlOBAG00000000683, OBART02G31580, OBART03G41790, OBART12G09430,
OBART11G23590, OBART08G19000, OBART08G02720, OBART09G04720, OBART08G10270, OBART06G00490, OBART03G41390, OBART05G00890, OBART01G39880, OBART03G25630, OBART03G39550, OBART01G34510, OBART07G13170, OBART06G25130, OBART02G26030, OBART09G02710, OBART03G35650, OBART07G15810, OBART08G06290, OBART06G06810, OBART07G03720, OBART12G19890, OBART01G17330, OBART03G21150, OBART09G19410,
EPlOBAG00000001504, OBART04G22020, OBART03G18590, OBART07G14190, OBART08G14820, OBART02G08730, OBART02G38040, OBART01G41230, OBART07G22880, OBART04G28060, OBART01G10570, OBART12G17370, OBART12G03670, OBART05G05530, OBART03G37670, OBART06G16090, OBART11G21420, OBART08G13640, OBART06G05490, OBART06G00040, OBART05G23040, OBART01G28240, OBART11G16350, OBART08G13110, OBART10G16680,
OBART03G38280, OBART12G00870, OBART11G17460, OBART02G24280, OBART07G26810, OBART04G15060, OBART03G41210, OBART11G21200, OBART06G26390, OBART02G01590, OBART08G21610, OBART09G01560, EPlOBAG00000000659, OBART01G28160, OBART08G07380, OBART01G20150, OBART05G01000, OBART01G08680, OBART01G42710, OBART04G26630, OBART10G18890, OBART10G13820, OBART03G08060, OBART03G27340, OBART06G09180,
OBART09G00180, OBART09G04460, OBART02G03570, OBART11G03720, OBART07G14390, OBART03G23090, OBART02G24070, OBART11G11650, OBART01G24080, OBART02G30450, OBART07G26670, OBART12G01220, OBART10G12770, OBART01G42260, OBART08G00380, OBART01G09990, OBART01G08750, OBART02G07010, OBART12G18150, OBART03G32670, OBART05G08380, OBART11G16750, OBART05G20350, OBART03G34290, OBART06G26590,
OBART02G02610, EPlOBAG00000001062, OBART04G22160, OBART11G08270, OBART12G00080, OBART09G03480, OBART01G42200, OBART03G32500, OBART07G15260, OBART02G11040, OBART06G17700, OBART05G26220, OBART08G07190, OBART07G12300, OBART04G01390, OBART09G10490, OBART08G23500, OBART03G01290, OBART12G08410, OBART06G07650, OBART01G16530, OBART08G08380, OBART08G15280, OBART10G07410, OBART01G41830,
OBART04G00650, OBART09G01660, OBART08G17220, OBART08G10300, OBART01G34500, EPlOBAG00000002355, OBART08G22040, OBART09G20000, EPlOBAG00000000639, OBART01G22610, OBART01G29250, OBART04G03760, EPlOBAG00000002416, OBART03G23070, OBART11G09300, OBART11G13880, OBART02G37010, OBART02G01770, OBART04G23770, OBART05G12610, OBART01G04700, OBART09G03360, OBART01G39900, OBART01G17410, OBART09G10560,
OBART10G17310, OBART02G02330, OBART01G08540, OBART10G02870, OBART02G24890, OBART03G12850, OBART06G06860, OBART11G00870, OBART08G15660, OBART06G01970, OBART04G26840, OBART09G15300, OBART12G00300, OBART01G23110, OBART01G20450, OBART10G08660, OBART04G00580, OBART03G26980, OBART01G29530, OBART07G10650, OBART07G02060, OBART04G19980, OBART01G09090, OBART12G16230, OBART09G16240,
OBART08G16670, EPlOBAG00000000673, OBART07G25480, OBART07G27070, OBART02G06610, OBART05G08560, OBART03G13340, OBART07G21880, OBART01G01360, EPlOBAG00000002672, OBART01G38310, OBART07G08400, OBART04G10840, OBART03G23970, OBART03G40250, OBART07G01590, OBART02G34610, OBART03G13000, OBART08G06800, OBART02G36690, OBART11G15720, OBART01G13270, OBART02G12670, OBART01G02140, OBART06G20320,
OBART07G17490, OBART07G19600, EPlOBAG00000000040, OBART11G19210, OBART10G08460, EPlOBAG00000001106, OBART02G29600, OBART02G25650, EPlOBAG00000000186, OBART05G17930, OBART03G35040, OBART05G09090, OBART02G38340, OBART12G17780, OBART05G00040, EPlOBAG00000000619, OBART09G10960, OBART03G21450, OBART05G14620, OBART02G36270, OBART10G00210, OBART05G04280, OBART06G26340, OBART02G18840, OBART01G05540,
OBART11G08150, OBART04G21510, OBART07G27100, OBART04G30120, OBART05G02520, OBART04G00360, OBART06G27490, OBART02G32640, OBART12G13000, EPlOBAG00000001249, OBART02G13760, OBART01G42020, OBART10G14330, OBART01G39080, OBART10G05080, OBART07G12050, OBART01G25360, OBART11G06510, OBART01G19990, OBART05G03440, OBART04G29150, OBART05G06420, OBART04G24020, OBART02G12850, OBART04G14650,
OBART04G30540, OBART07G13720, OBART03G18790, OBART09G18620, OBART03G38190, OBART08G01120, OBART02G21080, OBART03G10700, OBART01G08410, OBART06G03630, OBART12G04600, OBART12G09800, OBART09G16340, OBART05G25090, OBART12G19630, OBART02G07720, OBART09G05710, OBART08G12540, OBART04G13710, OBART04G01380, OBART01G11560, OBART01G30710, OBART01G09250, OBART02G06450, OBART05G10350,
OBART12G08340, OBART09G02570, OBART01G18400, OBART11G10460, OBART05G04930, OBART02G28790, OBART02G20600, OBART08G02500, OBART01G06990, OBART06G10090, OBART05G03930, OBART05G15520, OBART03G03830, OBART08G11260, OBART01G10330, OBART04G23940, OBART06G02450, OBART09G12850, OBART12G02890, OBART06G16030, OBART03G41860, OBART10G12440, OBART03G37540, OBART05G19210, OBART02G16390,
OBART02G03730, OBART06G10810, OBART12G10070, OBART06G06310, OBART03G33570, OBART04G08920, OBART04G23270, OBART01G13950, OBART04G04790, OBART10G03050, OBART02G05790, OBART03G31840, OBART12G19190, OBART05G17140, OBART06G25740, OBART05G08810, OBART02G14020, OBART03G08020, OBART07G01060, OBART12G16280, OBART02G35340, OBART09G09790, OBART07G03250, OBART06G00570, OBART05G11420,
OBART03G16960, OBART01G01240, OBART05G19930, OBART12G08740, OBART03G05640, OBART02G28500, OBART01G40240, OBART11G08400, MLO, OBART12G11650, OBART04G03060, OBART04G26800, OBART12G10030, OBART02G19460, OBART03G09550, OBART09G02760, OBART07G21100, OBART06G09280, OBART11G15050, OBART09G18140, OBART01G01460, OBART08G23910, OBART03G01620, OBART01G41870, OBART04G21500,
OBART05G14650, OBART11G05600, OBART04G16580, OBART01G18030, OBART01G30420, OBART11G09820, OBART04G25610, OBART05G17500, OBART09G05500, OBART09G20460, EPlOBAG00000002108, OBART06G09470, OBART08G07230, OBART05G19430, EPlOBAG00000000192, OBART04G10690, OBART08G15990, OBART07G26480, OBART03G00120, OBART04G13360, OBART02G33380, OBART02G36700, OBART05G13880, OBART09G10040, OBART02G12300,
OBART06G09760, OBART07G15070, OBART02G38500, OBART03G07640, OBART10G06470, OBART01G21170, OBART01G31150, OBART06G06740, OBART05G02260, OBART01G39930, OBART01G32300, OBART07G01790, OBART03G24050, OBART06G02520, OBART02G01980, OBART06G00750, OBART06G02440, OBART01G15110, OBART01G31250, OBART01G07800, OBART08G18740, OBART08G20880, OBART10G16880, OBART08G03220, OBART06G23770
